Lipopolysaccharide biosynthesis in Vitreoscilla filiformis

Class: Bacterial outer membrane biogenesis. Proteins placed by automatic annotation (unreviewed entries).

Member: 3-deoxy-8-phosphooctulonate synthase (EC 2.5.1.55). Genes: kdsA (VITFI_CDS2349, A0A221KH10)
  D-arabinose 5-phosphate + phosphoenolpyruvate + H2O = 3-deoxy-alpha-D-manno-2-octulosonate-8-phosphate + phosphate [RHEA:14053]
